L-lysine degradation via saccharopine pathway in Citrus sinensis

Class: Amino-acid degradation. Proteins placed by automatic annotation (unreviewed entries).

Sub-pathway: glutaryl-CoA from L-lysine
Step 6 of 6: dihydrolipoyllysine-residue succinyltransferase (EC 2.3.1.61). Genes: CISIN_1g012142mg (A0A067EI32), CISIN_1g036766mg (A0A067FF22)
  N(6)-[(R)-dihydrolipoyl]-L-lysyl-[protein] + succinyl-CoA = N(6)-[(R)-S(8)-succinyldihydrolipoyl]-L-lysyl-[protein] + CoA [RHEA:15213]

Not placed at a step:
Other members. Genes: CISIN_1g0015591mg (A0A067GE88)
